Cell cycle organisation > DNA replication > initiation > MCM8-9 auxiliary complex
Saccharum spontaneum, MapMan bin assignment (PLAZA 5.0)

Identifier: 13.2.2.2
Parent bin: Cell cycle organisation > DNA replication > initiation
Child terms with annotated genes: Cell cycle organisation > DNA replication > initiation > MCM8-9 auxiliary complex > component MCM8 (1); Cell cycle organisation > DNA replication > initiation > MCM8-9 auxiliary complex > component MCM9 (1)

Cell cycle organisation > DNA replication > initiation > MCM8-9 auxiliary complex > component MCM8 (1):
Sspon.07G0030760-2D

Cell cycle organisation > DNA replication > initiation > MCM8-9 auxiliary complex > component MCM9 (1):
- Sspon.08G0022060-1B
